One subsystem of EMBL GEMs Kitasatospora cheerisanensis KCTC 2395, a genome-scale metabolic model of Kitasatospora cheerisanensis KCTC 2395: 6 reactions and 6 genes.
The model file names no subsystems; reactions are grouped by the subsystem or pathway that their identifiers have in BiGG, VMH, KEGG or MetaCyc, so a group may be only a fragment of its pathway.

1. Fatty acid  CoA ligase  hexadecanoate, EC 6.2.1.3
   ATP + CoA + Hexadecanoate (n-C16:0) -> AMP + Palmitoyl-CoA (n-C16:0CoA) + Diphosphate  (cytosol)
   Genes: WP_035858398.1 or WP_035858399.1 or WP_035858627.1 or WP_035862698.1 or WP_084223807.1 or WP_084223811.1

2. Fatty acid  CoA ligase  hexadecenoate
   ATP + CoA + Hexadecenoate (n-C16:1) -> AMP + Hexadecenoyl-CoA (n-C16:1CoA) + Diphosphate  (cytosol)
   Genes: WP_035858398.1 or WP_035858399.1 or WP_035858627.1 or WP_084223807.1

3. Fatty acid  CoA ligase  octadecanoate, EC 6.2.1.3
   ATP + CoA + Octadecanoate (n-C18:0) -> AMP + Diphosphate + Stearoyl-CoA (n-C18:0CoA)  (cytosol)
   Genes: WP_084223807.1

4. Fatty acid  CoA ligase  octadecenoate
   ATP + CoA + Octadecenoate (n-C18:1) -> AMP + Octadecenoyl-CoA (n-C18:1CoA) + Diphosphate  (cytosol)
   Genes: WP_035858398.1 or WP_035858399.1 or WP_035858627.1 or WP_084223807.1

5. Fatty-acid--CoA ligase
   ATP + CoA + Arachidic acid -> AMP + Diphosphate + Arachidyl coenzyme A  (cytosol)
   Genes: WP_084223807.1

6. Fatty-acid--CoA ligase (octanoate), EC 6.2.1.3
   ATP + CoA + Octanoate (n-C8:0) -> AMP + Octanoyl-CoA (n-C8:0CoA) + Diphosphate  (cytosol)
   Genes: WP_084223807.1

Genes: WP_035858398.1, WP_035858399.1, WP_035858627.1, WP_035862698.1, WP_084223807.1, WP_084223811.1

Subsystem: Fatty acid activation